Sulfoquinovose metabolism - Sphaerospermopsis kisseleviana
KEGG pathway skv00566
Organism: Sphaerospermopsis kisseleviana (Prokaryotes > Bacteria > Cyanobacteriota > Sphaerospermopsis)
Derived from the reference map by orthology, which does not show that the pathway is active here.
Only part of this genome's gene assignments is listed here.

Sulfoquinovosyldiacylglycerol (SQDG) biosynthesis, glucose-1P => SQDG (module M01048, partly present):
1. D-Glucose 1-phosphate => UDP-glucose. UTP + D-Glucose 1-phosphate <=> Diphosphate + UDP-glucose (R00289, EC 2.7.7.9). Catalysed by UTP---glucose-1-phosphate uridylyltransferase: NIES73_04870.
2. UDP-glucose => UDP-6-sulfoquinovose. UDP-glucose + Sulfite <=> UDP-6-sulfoquinovose + H2O (R05775, EC 3.13.1.1). Catalysed by UDP-sulfoquinovose synthase: NIES73_30910.
3. UDP-6-sulfoquinovose + 1,2-Diacyl-sn-glycerol => Sulfoquinovosyldiacylglycerol. Reaction R06867.

Further reactions:
- (2R)-3-Sulfolactate <=> 3-Sulfopyruvate. (2R)-3-Sulfolactate + NAD+ <=> 3-Sulfopyruvate + NADH + H+ (R07136, EC 1.1.1.37). Catalysed by malate dehydrogenase: NIES73_44540.
